Molybdopterin biosynthesis in Methanococcus maripaludis S2

Genome GCF_000011585.1 (Euryarchaeota); 11 of 12 orthologous groups present.

- ModA, ABC-type molybdate transport system, periplasmic component (COG0725): MMP_RS01135 (WP_011170149.1, 267 aa), MMP_RS02685 (WP_011170451.1, 260 aa), MMP_RS02720 (WP_011170458.1, 258 aa), MMP_RS05050 (WP_011170919.1, 283 aa), MMP_RS08480 (WP_011171595.1, 267 aa), MMP_RS08485 (WP_081422771.1, 346 aa)
- ModB, ABC-type molybdate transport system, permease component (COG4149): MMP_RS01140 (WP_011170150.1, 221 aa), MMP_RS02725 (WP_011170459.1, 221 aa)
- MoaA, GTP 3',8-cyclase MoaA (COG2896; EC 4.1.99.22): MMP_RS03015 (WP_011170515.1, 297 aa)
- MoaC, Molybdenum cofactor biosynthesis enzyme MoaC (COG0315; EC 4.6.1.17): MMP_RS05515 (WP_011171010.1, 153 aa)
- MoaE, Molybdopterin synthase catalytic subunit MoaE (COG0314; EC 2.8.1.12): MMP_RS06355 (WP_011171179.1, 141 aa)
- MoaD, Molybdopterin synthase sulfur carrier subunit MoaD (COG1977; EC 2.8.1.12): MMP_RS07000 (WP_011171301.1, 84 aa)
- MobA, Molybdopterin-guanine dinucleotide biosynthesis protein A (COG0746; EC 2.7.7.77): MMP_RS03025 (WP_011170517.1, 214 aa)
- MobB, Molybdopterin-guanine dinucleotide biosynthesis adapter protein (COG1763): MMP_RS07415 (WP_011171385.1, 229 aa)
- ThiF, Molybdopterin biosynthesis adenylyltransferase (COG0476; EC 2.7.7.80): MMP_RS06350 (WP_011171178.1, 239 aa)
- MoeA, Molybdopterin Mo-transferase (COG0303; EC 2.10.1.1): MMP_RS01115 (WP_011170145.1, 375 aa), MMP_RS02715 (WP_011170457.1, 373 aa), MMP_RS02885 (WP_011170489.1, 616 aa), MMP_RS08320 (WP_011171563.1, 402 aa)
- MoaB, Molybdopterin adenylyltransferase MoaB/MogA (COG0521; EC 2.7.7.75): MMP_RS07635 (WP_011171429.1, 161 aa)
Not found in this genome: ModC (COG4148)
